NADH dehydrogenase in Eleftheria terrae P9846-PB

Genome GCF_030419005.1 (Betaproteobacteria); 14 of 15 orthologous groups present.

- NuoB, NADH:ubiquinone oxidoreductase 20 kD subunit (chain B) or related Fe-S oxidoreductase (COG0377; EC 7.1.1.2): N7L95_RS23235 (WP_301257615.1, 158 aa)
- NuoD, NADH:ubiquinone oxidoreductase 49 kD subunit (chain D) (COG0649; EC 7.1.1.2): N7L95_RS23245 (WP_301257618.1, 417 aa)
- NuoK, NADH:ubiquinone oxidoreductase subunit 11 or 4L (chain K) (COG0713; EC 7.1.1.2): N7L95_RS23280 (WP_301257625.1, 102 aa)
- NuoA, NADH:ubiquinone oxidoreductase subunit 3 (chain A) (COG0838; EC 7.1.1.2): N7L95_RS23230 (WP_301257614.1, 119 aa)
- NuoJ, NADH:ubiquinone oxidoreductase subunit 6 (chain J) (COG0839; EC 7.1.1.2): N7L95_RS23275 (WP_301257624.1, 218 aa)
- NuoC, NADH:ubiquinone oxidoreductase 27 kD subunit (chain C) (COG0852; EC 7.1.1.2): N7L95_RS23240 (WP_301257616.1, 199 aa)
- NuoH, NADH:ubiquinone oxidoreductase subunit 1 (chain H) (COG1005; EC 7.1.1.2): N7L95_RS23265 (WP_301257622.1, 364 aa)
- NuoN, NADH:ubiquinone oxidoreductase subunit 2 (chain N) (COG1007; EC 7.1.1.2): N7L95_RS23295 (WP_301257628.1, 492 aa)
- NuoM, NADH:ubiquinone oxidoreductase subunit 4 (chain M) (COG1008; EC 7.1.1.2): N7L95_RS23290 (WP_301257627.1, 494 aa)
- NuoL, Membrane H+-translocase/NADH:ubiquinone oxidoreductase subunit 5 (chain L)/Multisubunit Na+/H+ antiporter, MnhA subunit (COG1009; EC 7.1.1.2): N7L95_RS23285 (WP_301257626.1, 677 aa)
- NuoG, NADH dehydrogenase/NADH:ubiquinone oxidoreductase 75 kD subunit (chain G) (COG1034; EC 7.1.1.2): N7L95_RS23260 (WP_301257621.1, 771 aa)
- NuoI, Formate hydrogenlyase subunit 6/NADH:ubiquinone oxidoreductase 23 kD subunit (chain I) (COG1143; EC 7.1.1.2): N7L95_RS19705 (WP_301256949.1, 100 aa), N7L95_RS23270 (WP_301257623.1, 165 aa)
- NuoF, NADH:ubiquinone oxidoreductase, NADH-binding 51 kD subunit (chain F) (COG1894; EC 7.1.1.2): N7L95_RS23255 (WP_301257620.1, 443 aa)
- NuoE, NADH:ubiquinone oxidoreductase 24 kD subunit (chain E) (COG1905; EC 7.1.1.2): N7L95_RS23250 (WP_301257619.1, 165 aa)
Not found in this genome: NDUFA12 (COG3761)
